# Ether lipid metabolism - Methylophaga frappieri
KEGG pathway mec00565
Organism: Methylophaga frappieri (Prokaryotes > Bacteria > other Gammaproteobacteria > Methylophaga)
Projected from a reference pathway through KEGG orthologs, so not all of it need apply to this organism.
Only part of this genome's gene assignments is listed here.
Class: Metabolism > Lipid metabolism

Reactions
  O-1-Alk-1-enyl-2-acyl-sn-glycero-3-phosphoethanolamine => 1-(1-Alkenyl)-sn-glycero-3-phosphoethanolamine. O-1-Alk-1-enyl-2-acyl-sn-glycero-3-phosphoethanolamine + H2O <=> 1-(1-Alkenyl)-sn-glycero-3-phosphoethanolamine + Carboxylate (R07379, EC 3.1.1.4). Catalysed by phospholipase A1/A2: Q7C_2104.
  O-1-Alk-1-enyl-2-acyl-sn-glycero-3-phosphoethanolamine => 2-Acyl-1-(1-alkenyl)-sn-glycero-3-phosphate. O-1-Alk-1-enyl-2-acyl-sn-glycero-3-phosphoethanolamine + H2O <=> 2-Acyl-1-(1-alkenyl)-sn-glycero-3-phosphate + Ethanolamine (R07385, EC 3.1.4.4). Catalysed by phospholipase D1/2: Q7C_2072.
  1-Radyl-2-acyl-sn-glycero-3-phosphocholine => 1-Organyl-2-lyso-sn-glycero-3-phosphocholine. 1-Radyl-2-acyl-sn-glycero-3-phosphocholine + H2O <=> 1-Organyl-2-lyso-sn-glycero-3-phosphocholine + Carboxylate (R07387, EC 3.1.1.4). Catalysed by phospholipase A1/A2: Q7C_2104.
